MapMan bin: RNA processing > spliceosome-mediated pre-mRNA splicing > U12-type minor spliceosome > U11/U12 snRNP complex
Species: Solanum tuberosum
Database: MapMan bin assignment (Mercator4 v7, UniTato)
Identifier: 15.1.2.2
Parent bin: RNA processing > spliceosome-mediated pre-mRNA splicing > U12-type minor spliceosome
Child terms with annotated genes: RNA processing > spliceosome-mediated pre-mRNA splicing > U12-type minor spliceosome > U11/U12 snRNP complex > component *(U11/U12-20K) (1); RNA processing > spliceosome-mediated pre-mRNA splicing > U12-type minor spliceosome > U11/U12 snRNP complex > component *(U11/U12-25K) (1); RNA processing > spliceosome-mediated pre-mRNA splicing > U12-type minor spliceosome > U11/U12 snRNP complex > RNA chaperone component *(U11/U12-31K) (1); RNA processing > spliceosome-mediated pre-mRNA splicing > U12-type minor spliceosome > U11/U12 snRNP complex > component *(U11/U12-65K) (1)

RNA processing > spliceosome-mediated pre-mRNA splicing > U12-type minor spliceosome > U11/U12 snRNP complex > component *(U11/U12-20K) (1):
- Soltu.DM.01G040730

RNA processing > spliceosome-mediated pre-mRNA splicing > U12-type minor spliceosome > U11/U12 snRNP complex > component *(U11/U12-25K) (1):
Soltu.DM.11G003900

RNA processing > spliceosome-mediated pre-mRNA splicing > U12-type minor spliceosome > U11/U12 snRNP complex > RNA chaperone component *(U11/U12-31K) (1):
- Soltu.DM.11G004430

RNA processing > spliceosome-mediated pre-mRNA splicing > U12-type minor spliceosome > U11/U12 snRNP complex > component *(U11/U12-65K) (1):
Soltu.DM.01G050510
